Malonyl-CoA biosynthesis in Saccharobesus litoralis

Class: Lipid metabolism. Proteins placed by automatic annotation (unreviewed entries).

Sub-pathway: malonyl-CoA from acetyl-CoA
Step 1 of 1: biotin carboxylase (EC 6.3.4.14). Genes: accC (C2869_04450, A0A2S0VNE3)
  N(6)-biotinyl-L-lysyl-[protein] + hydrogencarbonate + ATP = N(6)-carboxybiotinyl-L-lysyl-[protein] + ADP + phosphate + H(+) [RHEA:13501]
Step 1 of 1: acetyl-CoA carboxytransferase (EC 2.1.3.15). Genes: accD (C2869_13850, A0A2S0VTB6), accA (C2869_17690, A0A2S0VV87)
  N(6)-carboxybiotinyl-L-lysyl-[protein] + acetyl-CoA = N(6)-biotinyl-L-lysyl-[protein] + malonyl-CoA [RHEA:54728]
